One subsystem of EMBL GEMs Thermobispora bispora DSM 43833, a genome-scale metabolic model of Thermobispora bispora DSM 43833: 3 reactions and 4 genes.
The model file names no subsystems; reactions are grouped by the subsystem or pathway that their identifiers have in BiGG, VMH, KEGG or MetaCyc, so a group may be only a fragment of its pathway.

1. 2 Methylprop 2 enoyl CoA  2 Methylbut 2 enoyl CoA, EC 4.2.1.17
   H2O + Trans-2-Methylbut-2-enoyl-CoA <=> (S)-3-Hydroxy-2-methylbutyryl-CoA  (cytosol)
   Genes: WP_013133086.1 or WP_083785255.1

2. 3 hydroxyacyl CoA dehydrogenase  2 Methylacetoacetyl CoA, EC 1.1.1.35
   NAD+ + (S)-3-Hydroxy-2-methylbutyryl-CoA <=> H+ + NADH + 2-Methyl-3-acetoacetyl-CoA  (cytosol)

3. 2-Methylacetyl-CoA thiolase, EC 2.3.1.9
   CoA + 2-Methyl-3-acetoacetyl-CoA => Acetyl-CoA + Propanoyl-CoA  (cytosol)
   Genes: WP_013130694.1 or WP_013133348.1

Subsystem: Valine, leucine and isoleucine degradation